L-serine biosynthesis in Streptomyces fungicidicus

Class: Amino-acid biosynthesis. Proteins placed by automatic annotation (unreviewed entries).

Sub-pathway: L-serine from 3-phospho-D-glycerate
Step 1 of 3: phosphoglycerate dehydrogenase (EC 1.1.1.95); 2-oxoglutarate reductase (EC 1.1.1.399). Genes: CNQ36_27795 (A0A494V693)
  (2R)-3-phosphoglycerate + NAD(+) = 3-phosphooxypyruvate + NADH + H(+) [RHEA:12641]
  (R)-2-hydroxyglutarate + NAD(+) = 2-oxoglutarate + NADH + H(+) [RHEA:49612]
Step 2 of 3: phosphoserine transaminase (EC 2.6.1.52). Genes: serC (CNQ36_15305, A0A494UP82)
  O-phospho-L-serine + 2-oxoglutarate = 3-phosphooxypyruvate + L-glutamate [RHEA:14329]
  4-(phosphooxy)-L-threonine + 2-oxoglutarate = (R)-3-hydroxy-2-oxo-4-phosphooxybutanoate + L-glutamate [RHEA:16573]
Step 3 of 3: phosphoserine phosphatase (EC 3.1.3.3). Genes: serB (CNQ36_07725, A0A494V003)
  O-phospho-L-serine + H2O = L-serine + phosphate [RHEA:21208]
  O-phospho-D-serine + H2O = D-serine + phosphate [RHEA:24873]
